Organism: Zea mays
Source: MapMan bin assignment (PLAZA 5.0)

Genes assigned to this bin (5):
- LOC100284418 (Ubiquitin-60S ribosomal protein L40-like)
- LOC103633261 (ubiquitin-60S ribosomal protein L40-1)
- LOC103633247 (ubiquitin-60S ribosomal protein L40-1)
- LOC103633191 (Ubiquitin-60S ribosomal protein L40-like)
- LOC103647262 (ubiquitin-60S ribosomal protein L40-1)

MapMan bin: Protein biosynthesis > ribosome biogenesis > large ribosomal subunit (LSU) > LSU proteome > component RPL40
Identifier: 17.1.2.1.43
Parent bin: Protein biosynthesis > ribosome biogenesis > large ribosomal subunit (LSU) > LSU proteome
